Organism: Mycetocola tolaasinivorans. Proteins placed by automatic annotation (unreviewed entries).

Member: thymidylate synthase (FAD) (EC 2.1.1.148). Genes: thyX (D9V32_00100, A0A3L7ACS0)
  dUMP + (6R)-5,10-methylene-5,6,7,8-tetrahydrofolate + NADPH + H(+) = dTMP + (6S)-5,6,7,8-tetrahydrofolate + NADP(+) [RHEA:29043]

Pathway: dTTP biosynthesis (pyrimidine metabolism) in Mycetocola tolaasinivorans.
